# Primary bile acid biosynthesis - Oncorhynchus nerka (sockeye salmon)
KEGG pathway one00120
Organism: Oncorhynchus nerka (sockeye salmon) (Eukaryotes > Animals > Fishes > other Teleostei)
Genes are placed on KEGG's reference pathway by orthology. The organism may not use every step.
Class: Metabolism > Lipid metabolism

Bile acids are steroid carboxylic acids derived from cholesterol in vertebrates. The primary bile acids, cholic acid and chenodeoxycholic acid, are synthesized in the liver and conjugated with taurine or glycine before secretion via bile into the intestine. The conversion from cholesterol to cholic and chenodeoxycholic acids involves four steps: 1) the initiation of synthesis by 7alpha-hydroxylation of sterol precursors, 2) further modifications to the ring structures, 3) side-chain oxidation and shortening (cleavage) by three carbons, and 4) conjugation of the bile acid with taurine or glycine.

Bile acid biosynthesis, cholesterol => cholate/chenodeoxycholate (module M00104, partly present):
1. Cholesterol => 7alpha-Hydroxycholesterol. Cholesterol + Oxygen + [Reduced NADPH---hemoprotein reductase] <=> 7alpha-Hydroxycholesterol + [Oxidized NADPH---hemoprotein reductase] + H2O (R01463, EC 1.14.14.23). Catalysed by cholesterol 7alpha-monooxygenase: 115103177, 115113922.
2. 7alpha-Hydroxycholesterol => 7alpha-Hydroxycholest-4-en-3-one. 7alpha-Hydroxycholesterol + NAD+ <=> 7alpha-Hydroxycholest-4-en-3-one + NADH + H+ (R04263, EC 1.1.1.181). Catalysed by cholest-5-ene-3beta,7alpha-diol 3beta-dehydrogenase: 115110771, 115110772.
3. 7alpha-Hydroxycholest-4-en-3-one => 4-Cholesten-7alpha,12alpha-diol-3-one. 7alpha-Hydroxycholest-4-en-3-one + [Reduced NADPH---hemoprotein reductase] + Oxygen <=> 4-Cholesten-7alpha,12alpha-diol-3-one + [Oxidized NADPH---hemoprotein reductase] + H2O (R04826, EC 1.14.14.139). Catalysed by sterol 12-alpha-hydroxylase: 115102943, 115102944, 115114571.
4. 4-Cholesten-7alpha,12alpha-diol-3-one => 7alpha,12alpha-Dihydroxy-5beta-cholestan-3-one. 7alpha,12alpha-Dihydroxy-5beta-cholestan-3-one + NADP+ <=> 4-Cholesten-7alpha,12alpha-diol-3-one + NADPH + H+ (R04823, EC 1.3.1.3). Catalysed by 3-oxo-5-beta-steroid 4-dehydrogenase: akr1d1 (115134781).
5. 7alpha,12alpha-Dihydroxy-5beta-cholestan-3-one => 3alpha,7alpha,12alpha-Trihydroxy-5beta-cholestane. Reaction R04824 or R04825. No gene is listed for this step.
6. 3alpha,7alpha,12alpha-Trihydroxy-5beta-cholestane => 3alpha,7alpha,12alpha,26-Tetrahydroxy-5beta-cholestane. 3alpha,7alpha,12alpha-Trihydroxy-5beta-cholestane + Oxygen + 2 H+ + 2 Reduced adrenal ferredoxin <=> 3alpha,7alpha,12alpha,26-Tetrahydroxy-5beta-cholestane + H2O + 2 Oxidized adrenal ferredoxin (R04807, EC 1.14.15.15). Catalysed by cholestanetriol 26-monooxygenase: 115107908, 115110822, 115129706, 115133470, 115136440.
7. 3alpha,7alpha,12alpha,26-Tetrahydroxy-5beta-cholestane <=> 3alpha,7alpha,12alpha-Trihydroxy-5beta-cholestan-26-al (R08759, EC 1.14.15.15). Catalysed by cholestanetriol 26-monooxygenase: 115107908, 115110822, 115129706, 115133470, 115136440.
8. 3alpha,7alpha,12alpha-Trihydroxy-5beta-cholestan-26-al => 3alpha,7alpha,12alpha-Trihydroxy-5beta-cholestanoate. 3alpha,7alpha,12alpha-Trihydroxy-5beta-cholestan-26-al + Oxygen + 2 H+ + 2 Reduced adrenal ferredoxin <=> 3alpha,7alpha,12alpha-Trihydroxy-5beta-cholestanoate + H2O + 2 Oxidized adrenal ferredoxin (R08761, EC 1.14.15.15). Catalysed by cholestanetriol 26-monooxygenase: 115107908, 115110822, 115129706, 115133470, 115136440.
9. 3alpha,7alpha,12alpha-Trihydroxy-5beta-cholestanoate => (25R)-3alpha,7alpha,12alpha-Trihydroxy-5beta-cholestan-26-oyl-CoA. Reaction R08733. No gene is listed for this step.
10. (25R)-3alpha,7alpha,12alpha-Trihydroxy-5beta-cholestan-26-oyl-CoA <=> (25S)-3alpha,7alpha,12alpha-Trihydroxy-5beta-cholestan-26-oyl-CoA (R08734, EC 5.1.99.4). Catalysed by alpha-methylacyl-CoA racemase: amacr (115125846).
11. (25S)-3alpha,7alpha,12alpha-Trihydroxy-5beta-cholestan-26-oyl-CoA => (24E)-3alpha,7alpha,12alpha-Trihydroxy-5beta-cholest-24-enoyl-CoA. Reaction R08735. No gene is listed for this step.
12. (24E)-3alpha,7alpha,12alpha-Trihydroxy-5beta-cholest-24-enoyl-CoA => (24R,25R)-3alpha,7alpha,12alpha,24-Tetrahydroxy-5beta-cholestanoyl-CoA. (24R,25R)-3alpha,7alpha,12alpha,24-Tetrahydroxy-5beta-cholestanoyl-CoA <=> (24E)-3alpha,7alpha,12alpha-Trihydroxy-5beta-cholest-24-enoyl-CoA + H2O (R04813, EC 4.2.1.107). Catalysed by (3R)-3-hydroxyacyl-CoA dehydrogenase / 3a,7a,12a-trihydroxy-5b-cholest-24-enoyl-CoA hydratase / enoyl-CoA hydratase 2: hsd17b4 (115111275).
13. (24R,25R)-3alpha,7alpha,12alpha,24-Tetrahydroxy-5beta-cholestanoyl-CoA => 3alpha,7alpha,12alpha-Trihydroxy-5beta-24-oxocholestanoyl-CoA. (24R,25R)-3alpha,7alpha,12alpha,24-Tetrahydroxy-5beta-cholestanoyl-CoA + NAD+ <=> 3alpha,7alpha,12alpha-Trihydroxy-5beta-24-oxocholestanoyl-CoA + NADH + H+ (R04812, EC 1.1.1.-). Catalysed by (3R)-3-hydroxyacyl-CoA dehydrogenase / 3a,7a,12a-trihydroxy-5b-cholest-24-enoyl-CoA hydratase / enoyl-CoA hydratase 2: hsd17b4.
14. 3alpha,7alpha,12alpha-Trihydroxy-5beta-24-oxocholestanoyl-CoA => Choloyl-CoA. Propanoyl-CoA + Choloyl-CoA <=> CoA + 3alpha,7alpha,12alpha-Trihydroxy-5beta-24-oxocholestanoyl-CoA (R03719, EC 2.3.1.176). Catalysed by sterol carrier protein 2: scp2a (115114032).
15. Choloyl-CoA => Cholic acid. Choloyl-CoA + H2O <=> Cholic acid + CoA (R07296, EC 3.1.2.27). Catalysed by bile acid-CoA:amino acid N-acyltransferase: 115143032; acyl-CoA thioesterase 8: acot8 (115124767).
16. From the product of step 2: 7alpha-Hydroxycholest-4-en-3-one => 7alpha-Hydroxy-5beta-cholestan-3-one. 7alpha-Hydroxy-5beta-cholestan-3-one + NADP+ <=> 7alpha-Hydroxycholest-4-en-3-one + NADPH + H+ (R04817, EC 1.3.1.3). Catalysed by 3-oxo-5-beta-steroid 4-dehydrogenase: akr1d1.
17. 7alpha-Hydroxy-5beta-cholestan-3-one => 3alpha,7alpha-Dihydroxy-5beta-cholestane. Reaction R04818 or R04819. No gene is listed for this step.
18. 3alpha,7alpha-Dihydroxy-5beta-cholestane => 3alpha,7alpha,26-Trihydroxy-5beta-cholestane. 3alpha,7alpha-Dihydroxy-5beta-cholestane + Oxygen + 2 H+ + 2 Reduced adrenal ferredoxin <=> 3alpha,7alpha,26-Trihydroxy-5beta-cholestane + H2O + 2 Oxidized adrenal ferredoxin (R04806, EC 1.14.15.15). Catalysed by cholestanetriol 26-monooxygenase: 115107908, 115110822, 115129706, 115133470, 115136440.
19. 3alpha,7alpha,26-Trihydroxy-5beta-cholestane <=> 3alpha,7alpha-Dihydroxy-5beta-cholestan-26-al (R08758, EC 1.14.15.15). Catalysed by cholestanetriol 26-monooxygenase: 115107908, 115110822, 115129706, 115133470, 115136440.
20. 3alpha,7alpha-Dihydroxy-5beta-cholestan-26-al => 3alpha,7alpha-Dihydroxy-5beta-cholestanate. 3alpha,7alpha-Dihydroxy-5beta-cholestan-26-al + Oxygen + 2 H+ + 2 Reduced adrenal ferredoxin <=> 3alpha,7alpha-Dihydroxy-5beta-cholestanate + H2O + 2 Oxidized adrenal ferredoxin (R08760, EC 1.14.15.15). Catalysed by cholestanetriol 26-monooxygenase: 115107908, 115110822, 115129706, 115133470, 115136440.
21. 3alpha,7alpha-Dihydroxy-5beta-cholestanate => (25R)-3alpha,7alpha-Dihydroxy-5beta-cholestanoyl-CoA. Reaction R08738. No gene is listed for this step.
22. (25R)-3alpha,7alpha-Dihydroxy-5beta-cholestanoyl-CoA <=> (25S)-3alpha,7alpha-Dihydroxy-5beta-cholestanoyl-CoA (R08739, EC 5.1.99.4). Catalysed by alpha-methylacyl-CoA racemase: amacr.
23. (25S)-3alpha,7alpha-Dihydroxy-5beta-cholestanoyl-CoA => (24E)-3alpha,7alpha-Dihydroxy-5beta-cholest-24-enoyl-CoA. Reaction R08740. No gene is listed for this step.
24. (24E)-3alpha,7alpha-Dihydroxy-5beta-cholest-24-enoyl-CoA => (24R,25R)-3alpha,7alpha,24-Trihydroxy-5beta-cholestanoyl-CoA. (24E)-3alpha,7alpha-Dihydroxy-5beta-cholest-24-enoyl-CoA + H2O <=> (24R,25R)-3alpha,7alpha,24-Trihydroxy-5beta-cholestanoyl-CoA (R04809, EC 4.2.1.107). Catalysed by (3R)-3-hydroxyacyl-CoA dehydrogenase / 3a,7a,12a-trihydroxy-5b-cholest-24-enoyl-CoA hydratase / enoyl-CoA hydratase 2: hsd17b4.
25. (24R,25R)-3alpha,7alpha,24-Trihydroxy-5beta-cholestanoyl-CoA => 3alpha,7alpha-Dihydroxy-5beta-24-oxocholestanoyl-CoA. (24R,25R)-3alpha,7alpha,24-Trihydroxy-5beta-cholestanoyl-CoA + NAD+ <=> 3alpha,7alpha-Dihydroxy-5beta-24-oxocholestanoyl-CoA + NADH + H+ (R04810, EC 1.1.1.-). Catalysed by (3R)-3-hydroxyacyl-CoA dehydrogenase / 3a,7a,12a-trihydroxy-5b-cholest-24-enoyl-CoA hydratase / enoyl-CoA hydratase 2: hsd17b4.
26. 3alpha,7alpha-Dihydroxy-5beta-24-oxocholestanoyl-CoA => Chenodeoxycholoyl-CoA. Propanoyl-CoA + Chenodeoxycholoyl-CoA <=> CoA + 3alpha,7alpha-Dihydroxy-5beta-24-oxocholestanoyl-CoA (R04811, EC 2.3.1.176). Catalysed by sterol carrier protein 2: scp2a.
27. Chenodeoxycholoyl-CoA => Chenodeoxycholate. Chenodeoxycholate + CoA <=> Chenodeoxycholoyl-CoA + H2O (R03974, EC 3.1.2.27). Catalysed by bile acid-CoA:amino acid N-acyltransferase: 115143032; acyl-CoA thioesterase 8: acot8.

Conjugated bile acid biosynthesis, cholate => taurocholate/glycocholate (module M00106, partly present):
1. Cholic acid => Choloyl-CoA. Reaction R02794. No gene is listed for this step.
2. Choloyl-CoA => Taurocholate. Choloyl-CoA + Taurine <=> CoA + Taurocholate (R03720, EC 2.3.1.65). Catalysed by bile acid-CoA:amino acid N-acyltransferase: 115143032.
3. From the product of step 1: Choloyl-CoA => Glycocholate. Choloyl-CoA + Glycine <=> CoA + Glycocholate (R03718, EC 2.3.1.65). Catalysed by bile acid-CoA:amino acid N-acyltransferase: 115143032.

Further reactions:
  Cholesterol => Cerebrosterol. Cholesterol + [Reduced NADPH---hemoprotein reductase] + Oxygen <=> Cerebrosterol + [Oxidized NADPH---hemoprotein reductase] + H2O (R07207, EC 1.14.14.25). Catalysed by cholesterol 24-hydroxylase: 115107524, 115122868.
  Cerebrosterol => (24S)-Cholest-5-ene-3beta,7alpha,24-triol. Cerebrosterol + [Reduced NADPH---hemoprotein reductase] + Oxygen <=> (24S)-Cholest-5-ene-3beta,7alpha,24-triol + [Oxidized NADPH---hemoprotein reductase] + H2O (R07208, EC 1.14.14.26). Catalysed by 24-hydroxycholesterol 7alpha-hydroxylase: cyp39a1 (115139368).
  (24S)-Cholest-5-ene-3beta,7alpha,24-triol => 7alpha,24-Dihydroxy-4-cholesten-3-one. (24S)-Cholest-5-ene-3beta,7alpha,24-triol + NAD+ <=> 7alpha,24-Dihydroxy-4-cholesten-3-one + NADH + H+ (R08721, EC 1.1.1.181). Catalysed by cholest-5-ene-3beta,7alpha-diol 3beta-dehydrogenase: 115110771, 115110772.
  Cholesterol => 25-Hydroxycholesterol. Cholesterol + Reduced acceptor + Oxygen <=> 25-Hydroxycholesterol + Acceptor + H2O (R07218, EC 1.14.99.38). Catalysed by cholesterol 25-hydroxylase: ch25h (115106155), 115108916, 115111060, 115117321, 115123412, 115134240, 115136334, 115140690, 115144560, 115144561.
  25-Hydroxycholesterol => Cholest-5-ene-3beta,7alpha,25-triol. 25-Hydroxycholesterol + [Reduced NADPH---hemoprotein reductase] + Oxygen <=> Cholest-5-ene-3beta,7alpha,25-triol + [Oxidized NADPH---hemoprotein reductase] + H2O (R07209, EC 1.14.14.29). Catalysed by 25/26-hydroxycholesterol 7alpha-hydroxylase: 115103117, cyp7b1 (115114379).
  Cholest-5-ene-3beta,7alpha,25-triol => 7alpha,25-Dihydroxy-4-cholesten-3-one. Cholest-5-ene-3beta,7alpha,25-triol + NAD+ <=> 7alpha,25-Dihydroxy-4-cholesten-3-one + NADH + H+ (R08723, EC 1.1.1.181). Catalysed by cholest-5-ene-3beta,7alpha-diol 3beta-dehydrogenase: 115110771, 115110772.
  Cholesterol => Cholest-5-ene-3beta,26-diol. Cholesterol + Oxygen + 2 H+ + 2 Reduced adrenal ferredoxin <=> Cholest-5-ene-3beta,26-diol + H2O + 2 Oxidized adrenal ferredoxin (R08505, EC 1.14.15.15). Catalysed by cholestanetriol 26-monooxygenase: 115107908, 115110822, 115129706, 115133470, 115136440.
  Cholest-5-ene-3beta,26-diol => 7alpha,27-Dihydroxycholesterol. Cholest-5-ene-3beta,26-diol + [Reduced NADPH---hemoprotein reductase] + Oxygen <=> 7alpha,27-Dihydroxycholesterol + [Oxidized NADPH---hemoprotein reductase] + H2O (R07372, EC 1.14.14.23, 1.14.14.29). Catalysed by cholesterol 7alpha-monooxygenase: 115103177, 115113922; 25/26-hydroxycholesterol 7alpha-hydroxylase: 115103117, cyp7b1.
  7alpha,27-Dihydroxycholesterol => 7alpha,26-Dihydroxy-4-cholesten-3-one. 7alpha,27-Dihydroxycholesterol + NAD+ <=> 7alpha,26-Dihydroxy-4-cholesten-3-one + NADH + H+ (R08724, EC 1.1.1.181). Catalysed by cholest-5-ene-3beta,7alpha-diol 3beta-dehydrogenase: 115110771, 115110772.
  3beta-Hydroxy-5-cholestenoate => 3beta,7alpha-Dihydroxy-5-cholestenoate. 3beta-Hydroxy-5-cholestenoate + Oxygen + NADPH + H+ <=> 3beta,7alpha-Dihydroxy-5-cholestenoate + NADP+ + H2O (R08727, EC 1.14.14.29). Catalysed by 25/26-hydroxycholesterol 7alpha-hydroxylase: 115103117, cyp7b1.
  3beta,7alpha-Dihydroxy-5-cholestenoate => 7alpha-Hydroxy-3-oxo-4-cholestenoate. 3beta,7alpha-Dihydroxy-5-cholestenoate + NAD+ <=> 7alpha-Hydroxy-3-oxo-4-cholestenoate + NADH + H+ (R08728, EC 1.1.1.181). Catalysed by cholest-5-ene-3beta,7alpha-diol 3beta-dehydrogenase: 115110771, 115110772.
  3alpha,7alpha-Dihydroxy-5beta-cholestane => 3alpha,7alpha,12alpha-Trihydroxy-5beta-cholestane. 3alpha,7alpha-Dihydroxy-5beta-cholestane + [Reduced NADPH---hemoprotein reductase] + Oxygen <=> 3alpha,7alpha,12alpha-Trihydroxy-5beta-cholestane + [Oxidized NADPH---hemoprotein reductase] + H2O (R07204, EC 1.14.14.139). Catalysed by sterol 12-alpha-hydroxylase: 115102943, 115102944, 115114571.
  Glycine + Chenodeoxycholoyl-CoA => Glycochenodeoxycholate. Chenodeoxycholoyl-CoA + Glycine <=> Glycochenodeoxycholate + CoA (R08744, EC 2.3.1.65). Catalysed by bile acid-CoA:amino acid N-acyltransferase: 115143032.
  Taurine + Chenodeoxycholoyl-CoA => Taurochenodeoxycholate. Chenodeoxycholoyl-CoA + Taurine <=> Taurochenodeoxycholate + CoA (R08745, EC 2.3.1.65). Catalysed by bile acid-CoA:amino acid N-acyltransferase: 115143032.

Compounds on the reference map, across all species:
Glycine; Cholesterol; Taurine; Cholic acid; 3alpha,7alpha,12alpha-Trihydroxy-5beta-cholestan-26-al; Choloyl-CoA; Glycocholate; Chenodeoxycholate; 7alpha-Hydroxycholesterol; 3alpha,7alpha-Dihydroxy-5beta-cholestanate; 3alpha,7alpha,12alpha-Trihydroxy-5beta-cholestanoate; Taurocholate; Chenodeoxycholoyl-CoA; 3alpha,7alpha,26-Trihydroxy-5beta-cholestane; 3alpha,7alpha-Dihydroxy-5beta-cholestan-26-al; 3alpha,7alpha,12alpha,26-Tetrahydroxy-5beta-cholestane; (24E)-3alpha,7alpha-Dihydroxy-5beta-cholest-24-enoyl-CoA; (24R,25R)-3alpha,7alpha,24-Trihydroxy-5beta-cholestanoyl-CoA; 3alpha,7alpha-Dihydroxy-5beta-24-oxocholestanoyl-CoA; 7alpha-Hydroxy-5beta-cholestan-3-one; 3alpha,7alpha-Dihydroxy-5beta-cholestane; 7alpha,12alpha-Dihydroxy-5beta-cholestan-3-one; 3alpha,7alpha,12alpha-Trihydroxy-5beta-cholestane; 7alpha-Hydroxycholest-4-en-3-one; (24E)-3alpha,7alpha,12alpha-Trihydroxy-5beta-cholest-24-enoyl-CoA; Taurochenodeoxycholate; Glycochenodeoxycholate; 3alpha,7alpha,12alpha-Trihydroxy-5beta-24-oxocholestanoyl-CoA; 5beta-Cyprinolsulfate; 7alpha,27-Dihydroxycholesterol; Cerebrosterol; (24S)-Cholest-5-ene-3beta,7alpha,24-triol; 25-Hydroxycholesterol; Cholest-5-ene-3beta,7alpha,25-triol; Cholest-5-ene-3beta,26-diol; (25R)-3alpha,7alpha,12alpha-Trihydroxy-5beta-cholestan-26-oyl-CoA; (24R,25R)-3alpha,7alpha,12alpha,24-Tetrahydroxy-5beta-cholestanoyl-CoA; 7alpha,24-Dihydroxy-4-cholesten-3-one; 7alpha,25-Dihydroxy-4-cholesten-3-one; 3beta-Hydroxy-5-cholestenoate; 3beta,7alpha-Dihydroxy-5-cholestenoate; 7alpha,26-Dihydroxy-4-cholesten-3-one; 7alpha-Hydroxy-3-oxo-4-cholestenoate; 4-Cholesten-7alpha,12alpha-diol-3-one; (25S)-3alpha,7alpha,12alpha-Trihydroxy-5beta-cholestan-26-oyl-CoA; (25R)-3alpha,7alpha-Dihydroxy-5beta-cholestanoyl-CoA; (25S)-3alpha,7alpha-Dihydroxy-5beta-cholestanoyl-CoA

Related pathways:
  Steroid biosynthesis
